EMBL GEMs Aromatoleum aromaticum EbN1: Pentose phosphate pathway
Organism: Aromatoleum aromaticum EbN1
8 reactions and 7 genes.
The model file names no subsystems; reactions are grouped by the subsystem or pathway that their identifiers have in BiGG, VMH, KEGG or MetaCyc, so a group may be only a fragment of its pathway.

reaction | equation | compartment | EC | gene rule | PMID
Glucose 6 phosphate isomerase | D-Glucose 6-phosphate ⇌ Beta D glucose 6 phosphate | cytosol | 5.3.1.9 | WP_083782978.1 | -
Ribose-5-phosphate isomerase | Alpha-D-Ribose 5-phosphate ⇌ D-Ribulose 5-phosphate | cytosol | 5.3.1.6 | WP_011236422.1 | -
Ribulose 5-phosphate 3-epimerase | D-Ribulose 5-phosphate ⇌ D-Xylulose 5-phosphate | cytosol | 5.1.3.1 | WP_011238173.1 | -
Transketolase | Alpha-D-Ribose 5-phosphate + D-Xylulose 5-phosphate ⇌ Glyceraldehyde 3-phosphate + Sedoheptulose 7-phosphate | cytosol | 2.2.1.1 | WP_011236431.1 | -
Transaldolase | Glyceraldehyde 3-phosphate + Sedoheptulose 7-phosphate ⇌ D-Erythrose 4-phosphate + D-Fructose 6-phosphate | cytosol | 2.2.1.2 | WP_011238453.1 | -
Sedoheptulose 1,7-bisphosphate D-glyceraldehyde-3-phosphate-lyase | Sedoheptulose 1,7-bisphosphate ⇌ Dihydroxyacetone phosphate + D-Erythrose 4-phosphate | cytosol | 4.1.2.13 | WP_011236435.1 | -
Transketolase | D-Erythrose 4-phosphate + D-Xylulose 5-phosphate ⇌ D-Fructose 6-phosphate + Glyceraldehyde 3-phosphate | cytosol | 2.2.1.1 | WP_011236431.1 | -
Phosphofructokinase (s7p) | ATP + Sedoheptulose 7-phosphate → ADP + H+ + Sedoheptulose 1,7-bisphosphate | cytosol | 2.7.1.11 | WP_011238690.1 | -

Genes: WP_011236435.1, WP_083782978.1, WP_011238690.1, WP_011238173.1, WP_011236422.1, WP_011238453.1, WP_011236431.1